MapMan bin: Carbohydrate metabolism > plastidial glycolysis > enolase
Species: Tarenaya hassleriana
Database: MapMan bin assignment (PLAZA 5.0)
Identifier: 3.12.7
Parent bin: Carbohydrate metabolism > plastidial glycolysis

Genes assigned to this bin (1):
- THA.LOC104808296
